Pathway: Fatty acid degradation - Nitrosopumilus zosterae
KEGG pathway nzt00071
Organism: Nitrosopumilus zosterae (Prokaryotes > Archaea > Nitrososphaerota > Nitrosopumilus)
Projected from a reference pathway through KEGG orthologs, so not all of it need apply to this organism.
Class: Metabolism > Lipid metabolism

Reactions:
3-Oxohexanoyl-CoA <=> Butanoyl-CoA + Acetyl-CoA. Acetyl-CoA + Butanoyl-CoA <=> CoA + 3-Oxohexanoyl-CoA (R01177, EC 2.3.1.9). Catalysed by acetyl-CoA C-acetyltransferase: NZOSNM25_000149, NZOSNM25_001093.
Acetoacetyl-CoA <=> Acetyl-CoA. 2 Acetyl-CoA <=> CoA + Acetoacetyl-CoA (R00238, EC 2.3.1.9). Catalysed by acetyl-CoA C-acetyltransferase: NZOSNM25_000149, NZOSNM25_001093.
Primary alcohol <=> Aldehyde. Primary alcohol + NAD+ <=> Aldehyde + NADH + H+ (R00623, EC 1.1.1.1). Catalysed by alcohol dehydrogenase, propanol-preferring: NZOSNM25_000634, NZOSNM25_001492.
